Folate transport and metabolism - Microbacterium hominis
KEGG pathway mhos04981
Organism: Microbacterium hominis (Prokaryotes > Bacteria > Actinomycetota > Microbacterium)
Derived from the reference map by orthology, which does not show that the pathway is active here.
Only part of this genome's gene assignments is listed here.
Class: Organismal Systems > Digestive system

Genes
- CXR34_14430: serine hydroxymethyltransferase [K00600; EC 2.1.2.1]
